MapMan bin: Protein homeostasis > ubiquitin-proteasome system > N-degron pathways > Ac/N-degron pathway > Doa10 E3 ubiquitin ligase complex
Species: Cucumis sativus
Database: MapMan bin assignment (MapMan store resource 536)
Identifier: 19.2.1.1.1
Parent bin: Protein homeostasis > ubiquitin-proteasome system > N-degron pathways > Ac/N-degron pathway
Child terms with annotated genes: Protein homeostasis > ubiquitin-proteasome system > N-degron pathways > Ac/N-degron pathway > Doa10 E3 ubiquitin ligase complex > E3 ubiquitin ligase component Doa10 (1); Protein homeostasis > ubiquitin-proteasome system > N-degron pathways > Ac/N-degron pathway > Doa10 E3 ubiquitin ligase complex > E2 ubiquitin-conjugating component Ubc32 (1); Protein homeostasis > ubiquitin-proteasome system > N-degron pathways > Ac/N-degron pathway > Doa10 E3 ubiquitin ligase complex > E2 ubiquitin-conjugating component Ubc33/34 (1)

Protein homeostasis > ubiquitin-proteasome system > N-degron pathways > Ac/N-degron pathway > Doa10 E3 ubiquitin ligase complex > E3 ubiquitin ligase component Doa10 (1):
- csav3_7g008470

Protein homeostasis > ubiquitin-proteasome system > N-degron pathways > Ac/N-degron pathway > Doa10 E3 ubiquitin ligase complex > E2 ubiquitin-conjugating component Ubc32 (1):
- csav3_3g015120

Protein homeostasis > ubiquitin-proteasome system > N-degron pathways > Ac/N-degron pathway > Doa10 E3 ubiquitin ligase complex > E2 ubiquitin-conjugating component Ubc33/34 (1):
- csav3_3g031050
